Organism: Zea mays
Source: PlantRegMap
Method: promoter scan with the factor's binding motif, no further support

Genes with the motif in their promoter (293):
AC185130.2_FG004, AC190999.2_FG004, AC191380.3_FG001, AC193318.3_FG006, AC194056.3_FG008, AC194912.3_FG003, AC201995.4_FG001, AC202864.3_FG002, AC203176.4_FG003, AC203535.4_FG006, AC203966.5_FG002, AC205496.3_FG002, AC206832.3_FG004, AC208711.3_FG005, AC210199.4_FG003, AC210892.4_FG006, AC211152.4_FG007, AC211332.4_FG005, AC213432.2_FG004, AC214227.4_FG013, AC226736.2_FG002, AC233936.1_FG003, GRMZM2G000092, GRMZM2G001934, GRMZM2G002131,
GRMZM2G003663, GRMZM2G005461, GRMZM2G005557, GRMZM2G008714, GRMZM2G009489, GRMZM2G010834, GRMZM2G012464, GRMZM2G012584, GRMZM2G013128, GRMZM2G013465, GRMZM2G014119, GRMZM2G014356, GRMZM2G017643, GRMZM2G017678, GRMZM2G018369, GRMZM2G018760, GRMZM2G019177, GRMZM2G021742, GRMZM2G022979, GRMZM2G023755, GRMZM2G023988, GRMZM2G025127, GRMZM2G025190, GRMZM2G025793, GRMZM2G026911,
GRMZM2G027120, GRMZM2G027462, GRMZM2G031477, GRMZM2G032419, GRMZM2G035092, GRMZM2G036063, GRMZM2G038384, GRMZM2G040263, GRMZM2G041980, GRMZM2G042347, GRMZM2G044174, GRMZM2G047588, GRMZM2G047763, GRMZM2G049588, GRMZM2G050825, GRMZM2G054663, GRMZM2G055279, GRMZM2G055585, GRMZM2G055827, GRMZM2G056632, GRMZM2G057672, GRMZM2G058474, GRMZM2G060400, GRMZM2G060647, GRMZM2G060690,
GRMZM2G062499, GRMZM2G063390, GRMZM2G064605, GRMZM2G064875, GRMZM2G065088, GRMZM2G070454, GRMZM2G071659, GRMZM2G074956, GRMZM2G074957, GRMZM2G077088, GRMZM2G077406, GRMZM2G077463, GRMZM2G077643, GRMZM2G077964, GRMZM2G078465, GRMZM2G078924, GRMZM2G080450, GRMZM2G081251, GRMZM2G081589, GRMZM2G084606, GRMZM2G085530, GRMZM2G086403, GRMZM2G086841, GRMZM2G087101, GRMZM2G087966,
GRMZM2G088088, GRMZM2G092432, GRMZM2G096106, GRMZM2G097454, GRMZM2G097511, GRMZM2G097898, GRMZM2G098643, GRMZM2G100114, GRMZM2G100349, GRMZM2G100758, GRMZM2G100873, GRMZM2G101600, GRMZM2G103382, GRMZM2G103526, GRMZM2G104088, GRMZM2G104268, GRMZM2G107076, GRMZM2G109582, GRMZM2G110236, GRMZM2G112908, GRMZM2G112965, GRMZM2G115630, GRMZM2G115825, GRMZM2G116908, GRMZM2G117754,
GRMZM2G119635, GRMZM2G123644, GRMZM2G124421, GRMZM2G126292, GRMZM2G127499, GRMZM2G130207, GRMZM2G130555, GRMZM2G131254, GRMZM2G131280, GRMZM2G134230, GRMZM2G134947, GRMZM2G136158, GRMZM2G136910, GRMZM2G137558, GRMZM2G138255, GRMZM2G139213, GRMZM2G139293, GRMZM2G139372, GRMZM2G139846, GRMZM2G141303, GRMZM2G142549, GRMZM2G142734, GRMZM2G144188, GRMZM2G144739, GRMZM2G145088,
GRMZM2G145440, GRMZM2G145662, GRMZM2G148499, GRMZM2G149923, GRMZM2G151807, GRMZM2G152041, GRMZM2G154007, GRMZM2G154209, GRMZM2G154218, GRMZM2G154221, GRMZM2G154397, GRMZM2G155525, GRMZM2G155954, GRMZM2G158446, GRMZM2G158496, GRMZM2G159977, GRMZM2G160265, GRMZM2G161175, GRMZM2G161908, GRMZM2G163297, GRMZM2G164562, GRMZM2G164743, GRMZM2G165272, GRMZM2G167492, GRMZM2G168326,
GRMZM2G169005, GRMZM2G169121, GRMZM2G171548, GRMZM2G172152, GRMZM2G175453, GRMZM2G175499, GRMZM2G175805, GRMZM2G175827, GRMZM2G176780, GRMZM2G176841, GRMZM2G176977, GRMZM2G180568, GRMZM2G300424, GRMZM2G301699, GRMZM2G306859, GRMZM2G311465, GRMZM2G311914, GRMZM2G312146, GRMZM2G312672, GRMZM2G315726, GRMZM2G317450, GRMZM2G320206, GRMZM2G321795, GRMZM2G322953, GRMZM2G323938,
GRMZM2G324090, GRMZM2G324390, GRMZM2G327050, GRMZM2G332423, GRMZM2G333659, GRMZM2G334567, GRMZM2G336448, GRMZM2G336824, GRMZM2G341253, GRMZM2G347457, GRMZM2G350001, GRMZM2G350177, GRMZM2G351582, GRMZM2G351832, GRMZM2G354618, GRMZM2G354621, GRMZM2G358606, GRMZM2G359237, GRMZM2G359664, GRMZM2G359892, GRMZM2G360523, GRMZM2G361633, GRMZM2G362312, GRMZM2G366681, GRMZM2G368698,
GRMZM2G369839, GRMZM2G371721, GRMZM2G374309, GRMZM2G375435, GRMZM2G379804, GRMZM2G386209, GRMZM2G393347, GRMZM2G397391, GRMZM2G397402, GRMZM2G399584, GRMZM2G401831, GRMZM2G402027, GRMZM2G408989, GRMZM2G410710, GRMZM2G412981, GRMZM2G412986, GRMZM2G414915, GRMZM2G415219, GRMZM2G432697, GRMZM2G433333, GRMZM2G436404, GRMZM2G439951, GRMZM2G442489, GRMZM2G443447, GRMZM2G449165,
GRMZM2G454424, GRMZM2G455909, GRMZM2G460950, GRMZM2G465310, GRMZM2G467356, GRMZM2G470461, GRMZM2G470863, GRMZM2G471142, GRMZM2G472096, GRMZM2G474451, GRMZM2G477063, GRMZM2G480516, GRMZM2G498418, GRMZM2G504623, GRMZM2G531719, GRMZM2G700192, GRMZM2G702522, GRMZM5G804816, GRMZM5G812883, GRMZM5G813343, GRMZM5G816784, GRMZM5G817854, GRMZM5G818232, GRMZM5G818347, GRMZM5G818776,
GRMZM5G825025, GRMZM5G829946, GRMZM5G840726, GRMZM5G856180, GRMZM5G857327, GRMZM5G862413, GRMZM5G865112, GRMZM5G875502, GRMZM5G882598, GRMZM5G892151, GRMZM5G892361, GRMZM5G893252, GRMZM5G894390, GRMZM5G899300, GRMZM6G177089, GRMZM6G704070, MIR393c, WHY1

Regulon: GRMZM5G821024 targets
Family: bZIP
